Organism: Bacillus taeanensis. Proteins placed by automatic annotation (unreviewed entries).

Sub-pathway: allantoate from (S)-allantoin
Step 1 of 1: allantoinase (EC 3.5.2.5). Genes: allB (DS031_18685, A0A366XTL5)
  (S)-allantoin + H2O = allantoate + H(+) [RHEA:17029]

Pathway: (S)-allantoin degradation (nitrogen metabolism) in Bacillus taeanensis.
